Organism: Paracoccus hibiscisoli. Proteins placed by automatic annotation (unreviewed entries).

Sub-pathway: heme A from heme O
Step 1 of 1: heme a synthase (EC 1.17.99.9). Genes: ctaA (FA740_01670, A0A4U0QYL4)
  Fe(II)-heme o + 2 A + H2O = Fe(II)-heme a + 2 AH2 [RHEA:63388]

Pathway: heme A biosynthesis (porphyrin-containing compound metabolism) in Paracoccus hibiscisoli.
